Hedgehog signaling pathway - fly - Neoarius graeffei (lesser salmon catfish)
KEGG pathway ngra04341
Organism: Neoarius graeffei (lesser salmon catfish) (Eukaryotes > Animals > Fishes > Siluriformes)
The steps and any description are KEGG's general ones. This genome's genes are matched to them by orthology.
Class: Environmental Information Processing > Signal transduction

Interactions and regulation (reference wiring, genes placed by orthology):
- ptch1 inhibits smo.
- smurf2/smurf1/132884897 [SMURF] activates ptch1.
- stk36 inhibits sufu.
- grk5/grk5l/grk6 activates smo by phosphorylation.
- prkacab group (prkacab, prkacbb, prkacba, prkacaa) activates smo by phosphorylation.
- csnk1a1 group (csnk1a1, csnk1g2b, csnk1g1, csnk1e, 132864365 [CSNK1G], 132881777 [CSNK1G]) activates smo by phosphorylation.

Genes:
- gsk3bb (132866182): (RefSeq) glycogen synthase kinase 3 beta, genome duplicate b isoform X1 [K03083; EC 2.7.11.26]
- gsk3ba (132891382): (RefSeq) glycogen synthase kinase-3 beta isoform X1 [K03083; EC 2.7.11.26]
- skp1 (132895336): S-phase kinase-associated protein 1 [K03094]
- cul1b (132867219): cullin 1 [K03347]
- cul1a (132871846): cullin 1 [K03347]
- 132873437: F-box and WD-40 domain protein 1/11 [K03362]
- fbxw11a (132882010): F-box and WD-40 domain protein 1/11 [K03362]
- rbx1 (132870575): (RefSeq) E3 ubiquitin-protein ligase RBX1 [K03868; EC 2.3.2.32]
- cul3b (132871564): cullin 3 [K03869]
- 132871680: cullin 3 [K03869]
- prkacab (132866434): (RefSeq) cAMP-dependent protein kinase catalytic subunit alpha [K04345; EC 2.7.11.11]
- prkacbb (132880879): (RefSeq) protein kinase, cAMP-dependent, catalytic, beta b [K04345; EC 2.7.11.11]
- prkacba (132899568): (RefSeq) protein kinase, cAMP-dependent, catalytic, beta a [K04345; EC 2.7.11.11]
- prkacaa (132900415): (RefSeq) protein kinase, cAMP-dependent, catalytic, alpha, genome duplicate a [K04345; EC 2.7.11.11]
- bmp4 (132893960): bone morphogenetic protein 4 [K04662]
- smurf2 (132868584): (RefSeq) E3 ubiquitin-protein ligase SMURF2 [K04678; EC 2.3.2.26]
- 132884897: E3 ubiquitin-protein ligase SMURF2-like isoform X1 [K04678; EC 2.3.2.26]
- smurf1 (132900768): (RefSeq) E3 ubiquitin-protein ligase SMURF1 isoform X1 [K04678; EC 2.3.2.26]
- ptch1 (132893120): patched 1 [K06225]
- smo (132869901): smoothened [K06226]
- stk36 (132875970): (RefSeq) serine/threonine-protein kinase 36 isoform X1 [K06228; EC 2.7.11.1]
- sufu (132889303): suppressor of fused [K06229]
- grk5 (132873215): (RefSeq) G protein-coupled receptor kinase 5 isoform X1 [K08291; EC 2.7.11.16]
- grk5l (132892748): (RefSeq) G protein-coupled receptor kinase 5 isoform X1 [K08291; EC 2.7.11.16]
- grk6 (132895687): (RefSeq) G protein-coupled receptor kinase 6 [K08291; EC 2.7.11.16]
- csnk1a1 (132890617): (RefSeq) casein kinase I isoform X1 [K08957; EC 2.7.11.1]
- 132864365: casein kinase I isoform X1 [K08958; EC 2.7.11.1]
- 132881777: casein kinase I-like isoform X1 [K08958; EC 2.7.11.1]
- csnk1g2b (132893398): (RefSeq) casein kinase I isoform X1 [K08958; EC 2.7.11.1]
- csnk1g1 (132899208): (RefSeq) casein kinase I [K08958; EC 2.7.11.1]
- csnk1e (132897699): (RefSeq) casein kinase I [K08960; EC 2.7.11.1]
- en1b (132866624): homeobox protein engrailed [K09319]
- en2b (132871117): homeobox protein engrailed [K09319]
- en2a (132883709): homeobox protein engrailed [K09319]
- en1a (132891322): homeobox protein engrailed [K09319]
- spop (132868724): speckle-type POZ protein [K10523]
- 132892089: speckle-type POZ protein [K10523]
- spoplb (132899679): speckle-type POZ protein [K10523]
- hhat (132894039): protein-cysteine N-palmitoyltransferase HHAT [K24678; EC 2.3.1.-]
- disp1 (132881534): protein dispatched 1 [K24680]
